L484_014181 targets
Morus notabilis, PlantRegMap

Method: promoter scan with the factor's binding motif, no further support

Genes with the motif in their promoter (204):
L484_010817, L484_000152, L484_003784, L484_019787, L484_016221, L484_010254, L484_010450, L484_026497, L484_024835, L484_010696, L484_012382, L484_015313, L484_003728, L484_010885, L484_017711, L484_011128, L484_027630, L484_006315, L484_000447, L484_009788, L484_007606, L484_004016, L484_019519, L484_027321, L484_017880,
L484_008781, L484_018595, L484_018933, L484_023414, L484_023140, L484_026987, L484_017041, L484_023164, L484_005409, L484_021294, L484_000822, L484_019618, L484_009203, L484_016917, L484_027105, L484_006382, L484_012725, L484_013493, L484_002524, L484_028072, L484_008823, L484_023947, L484_005620, L484_008950, L484_008528,
L484_022466, L484_013324, L484_015474, L484_008777, L484_022359, L484_013418, L484_015800, L484_018664, L484_026306, L484_000064, L484_010655, L484_020010, L484_024029, L484_022928, L484_004863, L484_019755, L484_013597, L484_026481, L484_018594, L484_001163, L484_005623, L484_013673, L484_026844, L484_015737, L484_015571,
L484_021422, L484_017827, L484_017621, L484_003588, L484_008657, L484_026935, L484_011494, L484_004576, L484_012340, L484_012145, L484_010161, L484_001625, L484_023064, L484_015182, L484_020579, L484_006001, L484_011539, L484_008936, L484_025407, L484_024748, L484_017242, L484_001978, L484_010194, L484_012580, L484_017335,
L484_026815, L484_014252, L484_020238, L484_010917, L484_015846, L484_006710, L484_010004, L484_004159, L484_001247, L484_014300, L484_010828, L484_023692, L484_022785, L484_002882, L484_008353, L484_007459, L484_026713, L484_025921, L484_003924, L484_001447, L484_002085, L484_024380, L484_010397, L484_004434, L484_008199,
L484_016224, L484_003885, L484_003736, L484_006953, L484_013999, L484_011776, L484_021835, L484_011901, L484_009721, L484_022210, L484_027064, L484_015816, L484_005808, L484_013210, L484_026418, L484_027875, L484_027101, L484_000291, L484_008067, L484_025489, L484_025813, L484_012910, L484_018635, L484_018094, L484_021549,
L484_010412, L484_026575, L484_017422, L484_021983, Putative, L484_009143, L484_018193, L484_000948, L484_020275, L484_008464, L484_025963, L484_010627, L484_022786, L484_002322, L484_002777, L484_017587, L484_022227, L484_007154, L484_004034, L484_015629, L484_006321, L484_014561, L484_023557, L484_014294, L484_010415,
L484_024584, L484_015801, L484_017410, L484_006531, L484_007997, L484_000311, L484_024704, L484_015558, L484_012209, L484_005188, L484_027285, L484_026833, L484_024336, L484_008377, L484_009072, L484_020516, L484_013980, L484_018055, L484_013196, L484_006997, L484_013879, L484_008573, L484_002369, L484_005834, L484_008200,
L484_005534, L484_005080, L484_007518, L484_006587
